# Vesicle trafficking > multi-pathway trafficking regulation > vesicle tethering > RAB-GTPase activities > A-class RAB GTPase

Organism: Marchantia polymorpha
Source: MapMan bin assignment (MapMan store resource 538)

Genes assigned to this bin (4):
- mapoly0007s0069
- mapoly0018s0008
- mapoly0050s0009
- mapolyy_a0041

Identifier: 22.5.2.1.1
Parent bin: Vesicle trafficking > multi-pathway trafficking regulation > vesicle tethering > RAB-GTPase activities
